Exopolysaccharide biosynthesis - Streptococcus tangpeifui
KEGG pathway stag00543
Organism: Streptococcus tangpeifui (Prokaryotes > Bacteria > Bacilli > Streptococcus)
Derived from the reference map by orthology, which does not show that the pathway is active here.
Only part of this genome's gene assignments is listed here.
Class: Metabolism > Glycan biosynthesis and metabolism

Genes
- cysE (ACFSN5_09265): serine O-acetyltransferase [K00640; EC 2.3.1.30]
